# Cationic antimicrobial peptide (CAMP) resistance - Sulfurimonas marina
KEGG pathway smax01503
Organism: Sulfurimonas marina (Prokaryotes > Bacteria > Campylobacterota > Sulfurimonas)
Genes are placed on KEGG's reference pathway by orthology. The organism may not use every step.
Only part of this genome's gene assignments is listed here.
Class: Human Diseases > Drug resistance: antimicrobial

Interactions and regulation (reference wiring, genes placed by orthology):
- FJR03_06345 [acrB] binds FJR03_10650 [tolC].
- lpxA activates KDO2-lipid A.

Genes:
- lpxA (FJR03_03680): acyl-ACP--UDP-N-acetylglucosamine O-acyltransferase [K00677; EC 2.3.1.129]
- FJR03_01905: phosphoethanolamine--lipid A transferase [K03760; EC 2.7.8.43]
- FJR03_02245: peptidylprolyl isomerase [K03767; EC 5.2.1.8]
- FJR03_10650: TolC family protein [K12340]
- FJR03_06345: efflux RND transporter permease subunit [K18138]
